Nucleotide metabolism > deoxynucleotides > salvage pathway > nucleoside diphosphate kinase
Daucus carota, MapMan bin assignment (PLAZA 5.0)

Identifier: 6.3.2.4
Parent bin: Nucleotide metabolism > deoxynucleotides > salvage pathway

Genes assigned to this bin (4):
DCAR_021604 DCAR_025058 DCAR_029494 DCAR_029900
